Selenocysteinyl-tRNA(Sec) biosynthesis in Alca torda

Class: Aminoacyl-tRNA biosynthesis. Proteins placed by automatic annotation (unreviewed entries).

Sub-pathway: selenocysteinyl-tRNA(Sec) from L-seryl-tRNA(Sec) (archaeal/eukaryal route)
Step 2 of 2: O-phospho-L-seryl-tRNA(Sec):L-selenocysteinyl-tRNA synthase (EC 2.9.1.2). Genes: Sepsecs (ALCTOR_R05312, A0A7K6YFG9)
  O-phospho-L-seryl-tRNA(Sec) + selenophosphate + H2O = L-selenocysteinyl-tRNA(Sec) + 2 phosphate [RHEA:25041]
